Folate transport and metabolism - Candidatus Fluviicola riflensis
KEGG pathway flu04981
Organism: Candidatus Fluviicola riflensis (Prokaryotes > Bacteria > Bacteroidota > Fluviicola)
The steps and any description are KEGG's general ones. This genome's genes are matched to them by orthology.
Class: Organismal Systems > Digestive system

Genes
  CHH17_16195: 5-formyltetrahydrofolate cyclo-ligase [K01934; EC 6.3.3.2]
  CHH17_14330: dihydrofolate reductase [K00287; EC 1.5.1.3]
  glyA (CHH17_03555): serine hydroxymethyltransferase [K00600; EC 2.1.2.1]
  CHH17_14390: thymidylate synthase [K00560; EC 2.1.1.45]
  CHH17_15645: methionine synthase [K00548; EC 2.1.1.13]
  CHH17_15650: 5-methyltetrahydrofolate--homocysteine methyltransferase [K00548; EC 2.1.1.13]
